Organism: Rattus norvegicus

Inferred computationally, by protein orthology, from the curated human pathway; names of forms and residue numbers follow that pathway's proteins.

Steps, following the curated links (steps without a link are placed after those that make their inputs):

Step 1: Activation of PAK by Rac1
Equation: PAK1,2,3 dimer [cytosol] + Sema3A:Nrp-1:pPlexinA:Fyn:Fes:Rac-1-GTP [plasma membrane] => Sema3A:Nrp-1:PlexinA:Rac1-GTP:PAK [plasma membrane] + PAK1,2,3 [cytosol]
Where:
  PAK1,2,3 dimer = any of PAK1 dimer, PAK2 dimer, PAK3 dimer
  PAK1 dimer = complex of 2 PAK1
  PAK2 dimer = complex of 2 PAK2
  PAK3 dimer = complex of 2 PAK3
  Sema3A:Nrp-1:pPlexinA:Fyn:Fes:Rac-1-GTP = complex of Rac1:GTP, Sema3A:NRP-1:pPlexin-A:Fyn:Fes
  Rac1:GTP = complex of GTP, Rac1
  Sema3A:NRP-1:pPlexin-A:Fyn:Fes = complex of Sema3A:NRP-1:pPlexin-A:fyn, FES
  Sema3A:NRP-1:pPlexin-A:fyn = complex of Sema3A dimer, NRP1:p-Plexin-A1-4:FYN
  Sema3A dimer = complex of 2 SEMA3A
  NRP1:p-Plexin-A1-4:FYN = complex of Fyn, NRP1, p-Plexin-A1-4
  p-Plexin-A1-4 = any of p-Y-PLXNA1, phospho-Plxna2, phospho-Plxna3, phospho-Plxna4
  p-Y-PLXNA1: with O4'-phospho-L-tyrosine
  phospho-Plxna2: with O4'-phospho-L-tyrosine
  phospho-Plxna3: with O4'-phospho-L-tyrosine
  phospho-Plxna4: with O4'-phospho-L-tyrosine
  Sema3A:Nrp-1:PlexinA:Rac1-GTP:PAK = complex of PAK1,2,3, Sema3A:Nrp-1:pPlexinA:Fyn:Fes:Rac-1-GTP
  PAK1,2,3 = any of PAK1, PAK2, PAK3
PMID: 15548136, 11604131
Next: step 2

Step 2: Autophosphorylation of PAK
Equation: 2 ATP [cytosol] + Sema3A:Nrp-1:PlexinA:Rac1-GTP:PAK [plasma membrane] => Sema3A:Nrp-1:PlexinA:Rac1-GTP:pPAK [plasma membrane] + 2 ADP [cytosol]
Enzyme or catalyst: Sema3A:Nrp-1:PlexinA:Rac1-GTP:PAK [plasma membrane], protein serine/threonine kinase activity (active unit: PAK1,2,3) (EC 2.7.11.-)
Where:
  Sema3A:Nrp-1:PlexinA:Rac1-GTP:pPAK = complex of p-S,T-PAK1,2,3, Sema3A:Nrp-1:pPlexinA:Fyn:Fes:Rac-1-GTP
  p-S,T-PAK1,2,3 = any of p-S144,T423-PAK1 (Pak1), p-S141,T402-PAK2 (Pak2), p-S154,T436-PAK3 (Pak3)
  p-S144,T423-PAK1 (Pak1): with O-phospho-L-serine at 144, O-phospho-L-threonine at 423
  p-S141,T402-PAK2 (Pak2): with O-phospho-L-serine at 141, O-phospho-L-threonine at 402
  p-S154,T436-PAK3 (Pak3): with O-phospho-L-serine at 154, O-phospho-L-threonine at 436
PMID: 10075701, 11278486
Next: step 3

Step 3: Phosphorylation of LIMK-1 by PAK
Equation: LIMK1 + ATP => p-T508-LIMK1 (Limk1) + ADP
Location: cytosol
Enzyme or catalyst: Sema3A:Nrp-1:PlexinA:Rac1-GTP:pPAK [plasma membrane], protein serine/threonine kinase activity (active unit: p-S,T-PAK1,2,3) (EC 2.7.11.-)
Where:
  p-T508-LIMK1 (Limk1): with O-phospho-L-threonine at 508
PMID: 11276226, 10559936
Next: step 4

Step 4: Dimerization of LIMK1 by Hsp90
Equation: 2 p-T508-LIMK1 (Limk1) + HSP90AA1,HSP90AB1 => pLIMK dimer:HSP-90
Location: cytosol
Where:
  HSP90AA1,HSP90AB1 = any of Hsp90aa1(2-732), Hsp90ab1(2-724)
  pLIMK dimer:HSP-90 = complex of 2 p-T508-LIMK1 (Limk1), HSP90AA1,HSP90AB1
PMID: 16641196, 17188549

Step 5: Transphosphorylation of pLIMK1
Equation: ATP + pLIMK dimer:HSP-90 => Active LIMK1 + HSP90AA1,HSP90AB1 + ADP
Location: cytosol
Enzyme or catalyst: pLIMK dimer:HSP-90, protein serine/threonine kinase activity (active unit: p-T508-LIMK1 (Limk1)) (EC 2.7.11.-)
Where:
  Active LIMK1 = complex of 2 p-S,T508-LIMK1 (Limk1)
  p-S,T508-LIMK1 (Limk1): with O-phospho-L-threonine at 508, O-phospho-L-serine
PMID: 7848918, 16641196, 17188549

Members (15): Fes, Fyn, Hsp90aa1, Hsp90ab1, Limk1, Nrp1, Pak1, Pak2, Pak3, Plxna1, Plxna2, Plxna3, Plxna4, Rac1, Sema3a

These steps make up the pathway: Sema3A PAK dependent Axon repulsion
Reactome R-RNO-399954

Part of: Semaphorin interactions

PMID: 11276226, 18374575, 12593985, 11604131